MapMan bin: Protein homeostasis > ubiquitin-proteasome system > ubiquitin-fold protein conjugation > Cullin-based ubiquitylation complexes
Species: Chenopodium quinoa
Database: MapMan bin assignment (PLAZA 5.0)
Identifier: 19.2.2.8
Parent bin: Protein homeostasis > ubiquitin-proteasome system > ubiquitin-fold protein conjugation
Child terms with annotated genes: Protein homeostasis > ubiquitin-proteasome system > ubiquitin-fold protein conjugation > Cullin-based ubiquitylation complexes > SKP1-CUL1-FBX (SCF) E3 ubiquitin ligase complexes (173); Protein homeostasis > ubiquitin-proteasome system > ubiquitin-fold protein conjugation > Cullin-based ubiquitylation complexes > CUL3-BTB E3 ubiquitin ligase complexes (41); Protein homeostasis > ubiquitin-proteasome system > ubiquitin-fold protein conjugation > Cullin-based ubiquitylation complexes > CUL4-DDB1 E3 ubiquitin ligase complexes (23)

Protein homeostasis > ubiquitin-proteasome system > ubiquitin-fold protein conjugation > Cullin-based ubiquitylation complexes > SKP1-CUL1-FBX (SCF) E3 ubiquitin ligase complexes (173):
AUR62000176, AUR62001351, AUR62001987, AUR62003817, AUR62003931, AUR62004365, AUR62004467, AUR62005231, AUR62005813, AUR62006173, AUR62006191, AUR62006214, AUR62009763, AUR62009999, AUR62010297, AUR62010298, AUR62010482, AUR62010787, AUR62011487, AUR62011940, AUR62012551, AUR62012552, AUR62012800, AUR62012801, AUR62013898,
AUR62013923, AUR62013924, AUR62014756, AUR62015025, AUR62015026, AUR62015948, AUR62016246, AUR62016933, AUR62017534, AUR62017536, AUR62017781, AUR62018019, AUR62018266, AUR62018292, AUR62018834, AUR62019384, AUR62019478, AUR62021229, AUR62021486, AUR62021851, AUR62021852, AUR62021853, AUR62022433, AUR62022639, AUR62023143,
AUR62025340, AUR62025653, AUR62026845, AUR62027025, AUR62027655, AUR62028536, AUR62029230, AUR62029583, AUR62029626, AUR62030153, AUR62030411, AUR62030733, AUR62030867, AUR62030948, AUR62031450, AUR62031568, AUR62032255, AUR62032772, AUR62032803, AUR62034170, AUR62035454, AUR62036157, AUR62036179, AUR62036180, AUR62037202,
AUR62037203, AUR62038247, AUR62038854, AUR62039089, AUR62039090, AUR62039091, AUR62039095, AUR62039096, AUR62039710, AUR62039834, AUR62040420, AUR62042565, AUR62042960, LOC110681697, LOC110682123, LOC110682324, LOC110682960, LOC110684393, LOC110684668, LOC110685901, LOC110685998, LOC110686008, LOC110688077, LOC110693473, LOC110694747,
LOC110698107, LOC110698933, LOC110699169, LOC110700380, LOC110700990, LOC110703583, LOC110703584, LOC110703585, LOC110703586, LOC110704388, LOC110705353, LOC110705565, LOC110705752, LOC110706302, LOC110706615, LOC110706801, LOC110709135, LOC110709662, LOC110709772, LOC110710536, LOC110711603, LOC110713670, LOC110713879, LOC110714177, LOC110714179,
LOC110715736, LOC110716136, LOC110716755, LOC110717513, LOC110717518, LOC110720577, LOC110720733, LOC110721351, LOC110721357, LOC110721358, LOC110721687, LOC110721699, LOC110721860, LOC110721862, LOC110722631, LOC110724347, LOC110724615, LOC110725169, LOC110725768, LOC110726367, LOC110727452, LOC110727767, LOC110729183, LOC110729555, LOC110729632,
LOC110730290, LOC110730475, LOC110731012, LOC110731524, LOC110731541, LOC110731726, LOC110734793, LOC110734794, LOC110734795, LOC110734796, LOC110734861, LOC110734862, LOC110735074, LOC110735193, LOC110735194, LOC110735196, LOC110735212, LOC110736314, LOC110736823, LOC110738078, LOC110738782, LOC110738804, LOC110739193

Protein homeostasis > ubiquitin-proteasome system > ubiquitin-fold protein conjugation > Cullin-based ubiquitylation complexes > CUL3-BTB E3 ubiquitin ligase complexes (41):
- AUR62010791
- AUR62012139
- AUR62012337
- AUR62013445
- AUR62024809
- AUR62027122
- AUR62028585
- AUR62028794
- AUR62030045
- AUR62030046
- AUR62032411
- AUR62035640
- AUR62040250
- LOC110682408 (BTB/POZ domain-containing protein At5g67385-like)
- LOC110682420 (BTB/POZ domain-containing protein NPY4-like)
- LOC110682424 (BTB/POZ and TAZ domain-containing protein 4-like)
- LOC110683517 (BTB/POZ and MATH domain-containing protein 4-like)
- LOC110685925 (BTB/POZ domain-containing protein At4g08455-like)
- LOC110687870 (BTB/POZ and TAZ domain-containing protein 1-like)
- LOC110688213 (BTB/POZ and MATH domain-containing protein 4-like)
- LOC110696632 (BTB/POZ domain-containing protein NPY2-like)
- LOC110697861 (BTB/POZ domain-containing protein At1g03010-like)
- LOC110699469 (BTB/POZ domain-containing protein At3g56230-like)
- LOC110707070 (BTB/POZ domain-containing protein At1g55760-like)
- LOC110709774 (BTB/POZ domain-containing protein At1g21780-like)
- LOC110712343 (cullin-3A)
- LOC110714216 (BTB/POZ domain-containing protein POB1-like)
- LOC110717057 (BTB/POZ domain-containing protein NPY4-like)
- LOC110717079 (BTB/POZ domain-containing protein At5g67385-like)
- LOC110717374 (BTB/POZ and MATH domain-containing protein 2-like)
- LOC110717822 (BTB/POZ and TAZ domain-containing protein 3-like)
- LOC110722300 (BTB/POZ and MATH domain-containing protein 3)
- LOC110722636 (BTB/POZ domain-containing protein POB1-like)
- LOC110724617 (BTB/POZ domain-containing protein At1g21780-like)
- LOC110725195 (BTB/POZ domain-containing protein POB1-like)
- LOC110726840 (BTB/POZ and TAZ domain-containing protein 1-like)
- LOC110728123 (BTB/POZ domain-containing protein At5g48800-like)
- LOC110730706 (BTB/POZ domain-containing protein NPY2-like)
- LOC110731843 (BTB/POZ domain-containing protein At5g48800-like)
- LOC110738086 (root phototropism protein 3-like)
- LOC110738692 (BTB/POZ and TAZ domain-containing protein 3-like)

Protein homeostasis > ubiquitin-proteasome system > ubiquitin-fold protein conjugation > Cullin-based ubiquitylation complexes > CUL4-DDB1 E3 ubiquitin ligase complexes (23):
AUR62010003 AUR62010805 AUR62012768 AUR62015122 AUR62030094 AUR62038212 AUR62039206 AUR62040508 LOC110685431 LOC110689690 LOC110692623 LOC110701954 LOC110706670 LOC110709715 LOC110711574 LOC110714511 LOC110722653 LOC110725180 LOC110728032 LOC110728563 LOC110731282 LOC110737651 LOC110738886
